Ligand: NPVF
Organism: Macaca mulatta

Receptors in cell-cell communication lists:
NPFFR1: listed by ConnectomeDB2025; inferred from the human pair; PMID 11481330
NPFFR2: listed by ConnectomeDB2025; inferred from the human pair; PMID 11481330